Cell Envelope Biosynthesis in Micromonospora inyonensis DSM 46123
Subsystem of EMBL GEMs Micromonospora inyonensis DSM 46123, a genome-scale metabolic model of Micromonospora inyonensis DSM 46123. It holds 97 reactions and 46 genes.
The model file names no subsystems; reactions are grouped by the subsystem or pathway that their identifiers have in BiGG, VMH, KEGG or MetaCyc, so a group may be only a fragment of its pathway.

- Acetoacetyl-ACP + H+ + Nicotinamide adenine dinucleotide phosphate - reduced <=> (3R)-3-Hydroxyacyl-[acyl-carrier protein] + Nicotinamide adenine dinucleotide phosphate in the cytosol. 3-oxoacyl-[acyl-carrier-protein] reductase (n-C4:0) (EC 1.1.1.100), encoded by WP_091451025.1 or WP_091454548.1 or WP_091456378.1 or WP_091461543.1 or WP_091462872.1.
- (3R)-3-Hydroxyacyl-[acyl-carrier protein] => But-2-enoyl-[acyl-carrier protein] + H2O in the cytosol. 3-hydroxyacyl-[acyl-carrier-protein] dehydratase (n-C4:0) (EC 4.2.1.58), no gene assigned.
- But-2-enoyl-[acyl-carrier protein] + H+ + Nicotinamide adenine dinucleotide - reduced => Butyryl-ACP (n-C4:0ACP) + Nicotinamide adenine dinucleotide in the cytosol. Enoyl-[acyl-carrier-protein] reductase (NADH) (n-C4:0) (EC 2.3.1.-), no gene assigned.
- Butyryl-ACP (n-C4:0ACP) + H+ + Malonyl-[acyl-carrier protein] => 3-Oxohexanoyl-[acyl-carrier protein] + Acyl carrier protein + CO2 in the cytosol. 3-oxoacyl-[acyl-carrier-protein] synthase (n-C6:0) (EC 2.3.1.86), encoded by WP_091456359.1 or WP_091459596.1 or WP_091462051.1 or WP_091462222.1.
- 3-Oxohexanoyl-[acyl-carrier protein] + H+ + Nicotinamide adenine dinucleotide phosphate - reduced <=> (R)-3-Hydroxyhexanoyl-[acyl-carrier protein] + Nicotinamide adenine dinucleotide phosphate in the cytosol. 3-oxoacyl-[acyl-carrier-protein] reductase (n-C6:0) (EC 2.3.1.86), encoded by WP_091451025.1 or WP_091454548.1 or WP_091456378.1 or WP_091461543.1 or WP_091462872.1.
- (R)-3-Hydroxyhexanoyl-[acyl-carrier protein] => H2O + Trans-Hex-2-enoyl-[acyl-carrier protein] in the cytosol. 3-hydroxyacyl-[acyl-carrier-protein] dehydratase (n-C6:0) (EC 4.2.1.59), no gene assigned.
- H+ + Nicotinamide adenine dinucleotide - reduced + Trans-Hex-2-enoyl-[acyl-carrier protein] => Hexanoyl-ACP (n-C6:0ACP) + Nicotinamide adenine dinucleotide in the cytosol. Enoyl-[acyl-carrier-protein] reductase (NADH) (n-C6:0) (EC 2.3.1.-), no gene assigned.
- H+ + Hexanoyl-ACP (n-C6:0ACP) + Malonyl-[acyl-carrier protein] => 3-Oxooctanoyl-[acyl-carrier protein] + Acyl carrier protein + CO2 in the cytosol. 3-oxoacyl-[acyl-carrier-protein] synthase (n-C8:0) (EC 2.3.1.86), encoded by WP_091456359.1 or WP_091459596.1 or WP_091462051.1 or WP_091462222.1.
- 3-Oxooctanoyl-[acyl-carrier protein] + H+ + Nicotinamide adenine dinucleotide phosphate - reduced <=> (R)-3-Hydroxyoctanoyl-[acyl-carrier protein] + Nicotinamide adenine dinucleotide phosphate in the cytosol. 3-oxoacyl-[acyl-carrier-protein] reductase (n-C8:0) (EC 2.3.1.86), encoded by WP_091451025.1 or WP_091454548.1 or WP_091456378.1 or WP_091461543.1 or WP_091462872.1.
- Acyl carrier protein + ATP + Tetradecanoate (n-C14:0) => AMP + Myristoyl-ACP (n-C14:0ACP) + Diphosphate in the cytosol. Acyl-[acyl-carrier-protein] synthetase (n-C14:0) (EC 6.2.1.20), encoded by WP_091458585.1 or WP_091463341.1.
- H+ + Malonyl-[acyl-carrier protein] + Myristoyl-ACP (n-C14:0ACP) => 3-Oxohexadecanoyl-[acyl-carrier protein] + Acyl carrier protein + CO2 in the cytosol. 3-oxoacyl-[acyl-carrier-protein] synthase (n-C16:0) (EC 2.3.1.86), encoded by WP_091456359.1 or WP_091459596.1 or WP_091462051.1 or WP_091462222.1.
- 3-Oxohexadecanoyl-[acyl-carrier protein] + H+ + Nicotinamide adenine dinucleotide phosphate - reduced <=> R-3-hydroxypalmitoyl-[acyl-carrier protein] + Nicotinamide adenine dinucleotide phosphate in the cytosol. 3-oxoacyl-[acyl-carrier-protein] reductase (n-C16:0) (EC 2.3.1.86), encoded by WP_091451025.1 or WP_091454548.1 or WP_091456378.1 or WP_091461543.1 or WP_091462872.1.
- R-3-hydroxypalmitoyl-[acyl-carrier protein] => H2O + Trans-Hexadec-2-enoyl-[acyl-carrier protein] in the cytosol. 3-hydroxyacyl-[acyl-carrier-protein] dehydratase (n-C16:0) (EC 4.2.1.59), no gene assigned.
- H+ + Nicotinamide adenine dinucleotide - reduced + Trans-Hexadec-2-enoyl-[acyl-carrier protein] => Nicotinamide adenine dinucleotide + Palmitoyl-ACP (n-C16:0ACP) in the cytosol. Enoyl-[acyl-carrier-protein] reductase (NADH) (n-C16:0) (EC 1.3.1.9), no gene assigned.
- H+ + Malonyl-[acyl-carrier protein] + Palmitoyl-ACP (n-C16:0ACP) => 3-Oxooctadecanoyl-[acyl-carrier protein] + Acyl carrier protein + CO2 in the cytosol. 3-oxoacyl-[acyl-carrier-protein] synthase (n-C18:0) (EC 2.3.1.41), encoded by WP_091456359.1 or WP_091459596.1 or WP_091462051.1 or WP_091462222.1.
- 3-Oxooctadecanoyl-[acyl-carrier protein] + H+ + Nicotinamide adenine dinucleotide phosphate - reduced <=> (R)-3-Hydroxyoctadecanoyl-[acyl-carrier protein] + Nicotinamide adenine dinucleotide phosphate in the cytosol. 3-oxoacyl-[acyl-carrier-protein] reductase (n-C18:0) (EC 1.1.1.100), encoded by WP_091451025.1 or WP_091454548.1 or WP_091456378.1 or WP_091461543.1 or WP_091462872.1.
- (R)-3-Hydroxyoctadecanoyl-[acyl-carrier protein] => H2O + Trans-octadec-2-enoyl-[acyl-carrier protein] in the cytosol. 3-hydroxyacyl-[acyl-carrier-protein] dehydratase (n-C18:0) (EC 4.2.1.61), no gene assigned.
- H+ + Nicotinamide adenine dinucleotide - reduced + Trans-octadec-2-enoyl-[acyl-carrier protein] => Nicotinamide adenine dinucleotide + Octadecanoyl-ACP (n-C18:0ACP) in the cytosol. Enoyl-[acyl-carrier-protein] reductase (NADH) (n-C18:0) (EC 1.3.1.9), no gene assigned.
- Acyl carrier protein + ATP + Tetradecenoate (n-C14:1) => AMP + Diphosphate + Cis-tetradec-7-enoyl-[acyl-carrier protein] (n-C14:1) in the cytosol. Acyl-[acyl-carrier-protein] synthetase  (n-C14:1) (EC 6.2.1.20), encoded by WP_091458585.1 or WP_091463341.1.
- H+ + Malonyl-[acyl-carrier protein] + Cis-tetradec-7-enoyl-[acyl-carrier protein] (n-C14:1) => 3-oxo-cis-palm-9-eoyl-[acyl-carrier protein] + Acyl carrier protein + CO2 in the cytosol. 3-oxoacyl-[acyl-carrier-protein] synthase (n-C16:1) (EC 2.3.1.41), encoded by WP_091456359.1 or WP_091459596.1 or WP_091462051.1 or WP_091462222.1.
- 3-oxo-cis-palm-9-eoyl-[acyl-carrier protein] + H+ + Nicotinamide adenine dinucleotide phosphate - reduced => (R)-3-hydroxy-cis-palm-9-eoyl-[acyl-carrier protein] + Nicotinamide adenine dinucleotide phosphate in the cytosol. 3-oxoacyl-[acyl-carrier-protein] reductase (n-C16:1) (EC 1.1.1.100), encoded by WP_091451025.1 or WP_091454548.1 or WP_091456378.1 or WP_091461543.1 or WP_091462872.1.
- (R)-3-hydroxy-cis-palm-9-eoyl-[acyl-carrier protein] => H2O + Trans-3-cis-9-palmitoleoyl-[acyl-carrier protein] in the cytosol. 3-hydroxyacyl-[acyl-carrier-protein] dehydratase (n-C16:1) (EC 4.2.1.61), no gene assigned.
- H+ + Nicotinamide adenine dinucleotide - reduced + Trans-3-cis-9-palmitoleoyl-[acyl-carrier protein] => Cis-hexadec-9-enoyl-[acyl-carrier protein] (n-C16:1) + Nicotinamide adenine dinucleotide in the cytosol. Enoyl-[acyl-carrier-protein] reductase (NADH) (n-C16:1) (EC 1.3.1.9), no gene assigned.
- H+ + Cis-hexadec-9-enoyl-[acyl-carrier protein] (n-C16:1) + Malonyl-[acyl-carrier protein] => 3-oxo-cis-vacc-11-enoyl-[acyl-carrier protein] + Acyl carrier protein + CO2 in the cytosol. 3-oxoacyl-[acyl-carrier-protein] synthase (n-C18:1) (EC 2.3.1.179), encoded by WP_091456359.1 or WP_091459596.1 or WP_091462051.1 or WP_091462222.1.
- 3-oxo-cis-vacc-11-enoyl-[acyl-carrier protein] + H+ + Nicotinamide adenine dinucleotide phosphate - reduced => (R)-3-hydroxy-cis-vacc-11-enoyl-[acyl-carrier protein] + Nicotinamide adenine dinucleotide phosphate in the cytosol. 3-oxoacyl-[acyl-carrier-protein] reductase (n-C18:1) (EC 1.1.1.100), encoded by WP_091451025.1 or WP_091454548.1 or WP_091456378.1 or WP_091461543.1 or WP_091462872.1.
- (R)-3-hydroxy-cis-vacc-11-enoyl-[acyl-carrier protein] => H2O + Trans-3-cis-11-vacceoyl-[acyl-carrier protein] in the cytosol. 3-hydroxyacyl-[acyl-carrier-protein] dehydratase (n-C18:1) (EC 4.2.1.61), no gene assigned.
- H+ + Nicotinamide adenine dinucleotide - reduced + Trans-3-cis-11-vacceoyl-[acyl-carrier protein] => Nicotinamide adenine dinucleotide + Cis-octadec-11-enoyl-[acyl-carrier protein] (n-C18:1) in the cytosol. Enoyl-[acyl-carrier-protein] reductase (NADH) (n-C18:1) (EC 1.3.1.9), no gene assigned.
- Acyl carrier protein + ATP + Hexadecanoate (n-C16:0) => AMP + Palmitoyl-ACP (n-C16:0ACP) + Diphosphate in the cytosol. Acyl-[acyl-carrier-protein] synthetase  (n-C16:0) (EC 6.2.1.20), encoded by WP_091458585.1 or WP_091463341.1.
- Acyl carrier protein + ATP + Hexadecenoate (n-C16:1) => AMP + Cis-hexadec-9-enoyl-[acyl-carrier protein] (n-C16:1) + Diphosphate in the cytosol. Acyl-[acyl-carrier-protein] synthetase  (n-C16:1), encoded by WP_091458585.1 or WP_091463341.1.
- Acyl carrier protein + ATP + Octadecenoate (n-C18:1) => AMP + Cis-octadec-11-enoyl-[acyl-carrier protein] (n-C18:1) + Diphosphate in the cytosol. Acyl-[acyl-carrier-protein] synthetase  (n-C18:1), encoded by WP_091458585.1 or WP_091463341.1.
- Acyl carrier protein + ATP + Octadecanoate (n-C18:0) => AMP + Octadecanoyl-ACP (n-C18:0ACP) + Diphosphate in the cytosol. Acyl-[acyl-carrier-protein] synthetase  (n-C18:0) (EC 6.2.1.20), encoded by WP_091458585.1 or WP_091463341.1.
- Acyl carrier protein + ATP + Dodecanoate (n-C12:0) => AMP + Dodecanoyl-ACP (n-C12:0ACP) + Diphosphate in the cytosol. Acyl-[acyl-carrier-protein] synthetase  (n-C12:0) (EC 6.2.1.), encoded by WP_091458585.1 or WP_091463341.1.
- Dodecanoyl-ACP (n-C12:0ACP) + H+ + Malonyl-[acyl-carrier protein] => 3-Oxotetradecanoyl-[acyl-carrier protein] + Acyl carrier protein + CO2 in the cytosol. 3-oxoacyl-[acyl-carrier-protein] synthase (n-C14:0) (EC 2.3.1.86), encoded by WP_091456359.1 or WP_091459596.1 or WP_091462051.1 or WP_091462222.1.
- 3-Oxotetradecanoyl-[acyl-carrier protein] + H+ + Nicotinamide adenine dinucleotide phosphate - reduced <=> (R)-3-Hydroxytetradecanoyl-[acyl-carrier protein] + Nicotinamide adenine dinucleotide phosphate in the cytosol. 3-oxoacyl-[acyl-carrier-protein] reductase (n-C14:0) (EC 2.3.1.86), encoded by WP_091451025.1 or WP_091454548.1 or WP_091456378.1 or WP_091461543.1 or WP_091462872.1.
- Acyl carrier protein + ATP + Decanoate (n-C10:0) => AMP + Decanoyl-ACP (n-C10:0ACP) + Diphosphate in the cytosol. Acyl-[acyl-carrier-protein] synthetase  (n-C10:0) (EC 6.2.1.20), encoded by WP_091458585.1 or WP_091463341.1.
- Decanoyl-ACP (n-C10:0ACP) + H+ + Malonyl-[acyl-carrier protein] => 3-Oxododecanoyl-[acyl-carrier protein] + Acyl carrier protein + CO2 in the cytosol. 3-oxoacyl-[acyl-carrier-protein] synthase (n-C12:0) (EC 2.3.1.86), encoded by WP_091456359.1 or WP_091459596.1 or WP_091462051.1 or WP_091462222.1.
- 3-Oxododecanoyl-[acyl-carrier protein] + H+ + Nicotinamide adenine dinucleotide phosphate - reduced <=> (R)-3-Hydroxydodecanoyl-[acyl-carrier protein] + Nicotinamide adenine dinucleotide phosphate in the cytosol. 3-oxoacyl-[acyl-carrier-protein] reductase (n-C12:0) (EC 2.3.1.86), encoded by WP_091451025.1 or WP_091454548.1 or WP_091456378.1 or WP_091461543.1 or WP_091462872.1.
- Acyl carrier protein + ATP + Octanoate (n-C8:0) => AMP + Octanoyl-ACP (n-C8:0ACP) + Diphosphate in the cytosol. Acyl-[acyl-carrier-protein] synthetase  (n-C8:0) (EC 6.2.1.), encoded by WP_091458585.1 or WP_091463341.1.
- H+ + Malonyl-[acyl-carrier protein] + Octanoyl-ACP (n-C8:0ACP) => 3-Oxodecanoyl-[acyl-carrier protein] + Acyl carrier protein + CO2 in the cytosol. 3-oxoacyl-[acyl-carrier-protein] synthase (n-C10:0) (EC 2.3.1.86), encoded by WP_091456359.1 or WP_091459596.1 or WP_091462051.1 or WP_091462222.1.
- 3-Oxodecanoyl-[acyl-carrier protein] + H+ + Nicotinamide adenine dinucleotide phosphate - reduced <=> (R)-3-Hydroxydecanoyl-[acyl-carrier protein] + Nicotinamide adenine dinucleotide phosphate in the cytosol. 3-oxoacyl-[acyl-carrier-protein] reductase (n-C10:0) (EC 2.3.1.86), encoded by WP_091451025.1 or WP_091454548.1 or WP_091456378.1 or WP_091461543.1 or WP_091462872.1.
- (R)-3-Hydroxydecanoyl-[acyl-carrier protein] => H2O + Trans-Dec-2-enoyl-[acyl-carrier protein] in the cytosol. 3-hydroxyacyl-[acyl-carrier-protein] dehydratase (n-C10:0) (EC 4.2.1.59), no gene assigned.
- Trans-Dec-2-enoyl-[acyl-carrier protein] <=> Cis-dec-3-enoyl-[acyl-carrier protein] (n-C10:1) in the cytosol. Trans-2-decenoyl-ACP isomerase, no gene assigned.
- Cis-dec-3-enoyl-[acyl-carrier protein] (n-C10:1) + H+ + Malonyl-[acyl-carrier protein] => 3-oxo-cis-dodec-5-enoyl-[acyl-carrier protein] + Acyl carrier protein + CO2 in the cytosol. 3-oxoacyl-[acyl-carrier-protein] synthase (n-C12:1) (EC 2.3.1.41), encoded by WP_091456359.1 or WP_091459596.1 or WP_091462051.1 or WP_091462222.1.
- 3-oxo-cis-dodec-5-enoyl-[acyl-carrier protein] + H+ + Nicotinamide adenine dinucleotide phosphate - reduced => (R)-3-hydroxy-cis-dodec-5-enoyl-[acyl-carrier protein] + Nicotinamide adenine dinucleotide phosphate in the cytosol. 3-oxoacyl-[acyl-carrier-protein] reductase (n-C12:1) (EC 1.1.1.100), encoded by WP_091451025.1 or WP_091454548.1 or WP_091456378.1 or WP_091461543.1 or WP_091462872.1.
- (R)-3-hydroxy-cis-dodec-5-enoyl-[acyl-carrier protein] => H2O + Trans-3-cis-5-dodecenoyl-[acyl-carrier protein] in the cytosol. 3-hydroxyacyl-[acyl-carrier-protein] dehydratase (n-C12:1) (EC 4.2.1.61), no gene assigned.
- H+ + Nicotinamide adenine dinucleotide - reduced + Trans-3-cis-5-dodecenoyl-[acyl-carrier protein] => Cis-dodec-5-enoyl-[acyl-carrier protein] (n-C12:1) + Nicotinamide adenine dinucleotide in the cytosol. Enoyl-[acyl-carrier-protein] reductase (NADH) (n-C12:1) (EC 1.3.1.9), no gene assigned.
- Cis-dodec-5-enoyl-[acyl-carrier protein] (n-C12:1) + H+ + Malonyl-[acyl-carrier protein] => 3-oxo-cis-myristol-7-eoyl-[acyl-carrier protein] + Acyl carrier protein + CO2 in the cytosol. 3-oxoacyl-[acyl-carrier-protein] synthase (n-C14:1) (EC 2.3.1.41), encoded by WP_091456359.1 or WP_091459596.1 or WP_091462051.1 or WP_091462222.1.
- 3-oxo-cis-myristol-7-eoyl-[acyl-carrier protein] + H+ + Nicotinamide adenine dinucleotide phosphate - reduced => (R)-3-hydroxy-cis-myristol-7-eoyl-[acyl-carrier protein] + Nicotinamide adenine dinucleotide phosphate in the cytosol. 3-oxoacyl-[acyl-carrier-protein] reductase (n-C14:1) (EC 1.1.1.100), encoded by WP_091451025.1 or WP_091454548.1 or WP_091456378.1 or WP_091461543.1 or WP_091462872.1.
- (R)-3-hydroxy-cis-myristol-7-eoyl-[acyl-carrier protein] => H2O + Trans-3-cis-7-myristoleoyl-[acyl-carrier protein] in the cytosol. 3-hydroxyacyl-[acyl-carrier-protein] dehydratase (n-C14:1) (EC 4.2.1.61), no gene assigned.
- H+ + Nicotinamide adenine dinucleotide - reduced + Trans-3-cis-7-myristoleoyl-[acyl-carrier protein] => Nicotinamide adenine dinucleotide + Cis-tetradec-7-enoyl-[acyl-carrier protein] (n-C14:1) in the cytosol. Enoyl-[acyl-carrier-protein] reductase (NADH) (n-C14:1) (EC 1.3.1.9), no gene assigned.
- But-2-enoyl-[acyl-carrier protein] + H+ + Nicotinamide adenine dinucleotide phosphate - reduced => Butyryl-ACP (n-C4:0ACP) + Nicotinamide adenine dinucleotide phosphate in the cytosol. Enoyl-[acyl-carrier-protein] reductase (NADPH) (n-C4:0) (EC 2.3.1.86), no gene assigned.
- 2 D-Alanine + ATP <=> ADP + D-Alanyl-D-alanine + H+ + Phosphate in the cytosol. D-alanine-D-alanine ligase (reversible) (EC 6.3.2.4), encoded by WP_091454063.1 or WP_091458290.1.
- D-Alanyl-D-alanine + ATP + UDP-N-acetylmuramoyl-L-alanyl-D-gamma-glutamyl-meso-2,6-diaminopimelate => ADP + H+ + Phosphate + UDP-N-acetylmuramoyl-L-alanyl-D-glutamyl-meso-2,6-diaminopimeloyl-D-alanyl-D-alanine in the cytosol. UDP-N-acetylmuramoyl-L-alanyl-D-glutamyl-meso-2,6-diaminopimeloyl-D-alanyl-D-alanine synthetase (EC 6.3.2.10), encoded by WP_091459906.1.
- Undecaprenyl phosphate + UDP-N-acetylmuramoyl-L-alanyl-D-glutamyl-meso-2,6-diaminopimeloyl-D-alanyl-D-alanine => Undecaprenyl-diphospho-N-acetylmuramoyl-L-alanyl-D-glutamyl-meso-2,6-diaminopimeloyl-D-alanyl-D-alanine + UMP in the cytosol. Phospho-N-acetylmuramoyl-pentapeptide-transferase (meso-2,6-diaminopimelate) (EC 2.7.8.13), encoded by WP_091459908.1.
- UDP-N-acetyl-D-glucosamine + Undecaprenyl-diphospho-N-acetylmuramoyl-L-alanyl-D-glutamyl-meso-2,6-diaminopimeloyl-D-alanyl-D-alanine => H+ + Undecaprenyl-diphospho-N-acetylmuramoyl-(N-acetylglucosamine)-L-ala-D-glu-meso-2,6-diaminopimeloyl-D-ala-D-ala + UDP in the cytosol. UDP-N-acetylglucosamine-N-acetylmuramyl-(pentapeptide)pyrophosphoryl-undecaprenol N-acetylglucosamine transferase (EC 2.4.1.227), encoded by WP_091459910.1.
- Undecaprenyl-diphospho-N-acetylmuramoyl-(N-acetylglucosamine)-L-ala-D-glu-meso-2,6-diaminopimeloyl-D-ala-D-ala [cytosol] <=> Undecaprenyl-diphospho-N-acetylmuramoyl-(N-acetylglucosamine)-L-ala-D-glu-meso-2,6-diaminopimeloyl-D-ala-D-ala [extracellular space]. PBP substrate translocator, encoded by WP_091461598.1.
- Two linked disacharide pentapeptide murein units (uncrosslinked, middle of chain) + Undecaprenyl-diphospho-N-acetylmuramoyl-(N-acetylglucosamine)-L-ala-D-glu-meso-2,6-diaminopimeloyl-D-ala-D-ala => H+ + Three linked disacharide pentapeptide murein units (uncrosslinked, middle of chain) + Undecaprenyl diphosphate in the extracellular space. Murein polymerizing transglycosylase 2 (three linked units), encoded by WP_091459332.1.
- Three linked disacharide pentapeptide murein units (uncrosslinked, middle of chain) => 2 D-Alanine + Three disacharide linked murein units (pentapeptide crosslinked tetrapeptide (A2pm->D-ala) tetrapeptide corsslinked tetrapeptide (A2pm->D-ala)) (middle of chain) in the extracellular space. Murein crosslinking transpeptidase 1A:(A2pm->D-ala) (periplasm), encoded by WP_091459332.1.
- 2 Undecaprenyl-diphospho-N-acetylmuramoyl-(N-acetylglucosamine)-L-ala-D-glu-meso-2,6-diaminopimeloyl-D-ala-D-ala => 2 H+ + Two linked disacharide pentapeptide murein units (uncrosslinked, middle of chain) + 2 Undecaprenyl diphosphate in the extracellular space. Murein polymerizing transglycosylase, encoded by WP_091459332.1.
- Two linked disacharide pentapeptide murein units (uncrosslinked, middle of chain) => D-Alanine + Two disacharide linked murein units, pentapeptide crosslinked tetrapeptide (A2pm->D-ala) (middle of chain) in the extracellular space. Murein crosslinking transpeptidase 1A:(A2pm->D-ala) (periplasm), encoded by WP_091459332.1.
- Two linked disacharide pentapeptide murein units (uncrosslinked, middle of chain) => D-Alanyl-D-alanine + Two disacharide linked murein units, pentapeptide corsslinked tripeptide (A2pm->A2pm) (middle of chain) in the extracellular space. Murein crosslinking transpeptidase 1B:(A2pm->A2pm) (periplasm), encoded by WP_091459332.1.
- Ethanolamine => Acetaldehyde + Ammonium in the cytosol. Ethanolamine ammonia-lyase (EC 4.3.1.7), no gene assigned.
- ATP [cytosol] + Coenzyme A [cytosol] + Decanoate (n-C10:0) [periplasm] + H+ [periplasm] => AMP [cytosol] + Decanoyl-CoA (n-C10:0CoA) [cytosol] + H+ [cytosol] + Diphosphate [cytosol]. Fatty-acid-CoA ligase (decanoate transport via vectoral Co-A coupling), encoded by WP_091455479.1 or WP_091463020.1.
- Decanoyl-CoA (n-C10:0CoA) + H2O => Coenzyme A + Decanoate (n-C10:0) + H+ in the cytosol. Fatty-acid-CoA thioesterase (decanoate) (EC 3.1.2.2), encoded by WP_091460047.1.
- ATP [cytosol] + Coenzyme A [cytosol] + Dodecanoate (n-C12:0) [periplasm] + H+ [periplasm] => AMP [cytosol] + Dodecanoyl-CoA (n-C12:0CoA) [cytosol] + H+ [cytosol] + Diphosphate [cytosol]. Fatty-acid-CoA ligase (dodecanoate transport via vectoral Co-A coupling), encoded by WP_091455479.1 or WP_091463020.1.
- Dodecanoyl-CoA (n-C12:0CoA) + H2O => Coenzyme A + Dodecanoate (n-C12:0) + H+ in the cytosol. Fatty-acid-CoA thioesterase (dodecanoate) (EC 3.1.2.2), encoded by WP_091460047.1.
- ATP [cytosol] + Coenzyme A [cytosol] + H+ [periplasm] + Tetradecanoate (n-C14:0) [periplasm] => AMP [cytosol] + H+ [cytosol] + Diphosphate [cytosol] + Tetradecanoyl-CoA (n-C14:0CoA) [cytosol]. Fatty-acid-CoA ligase (tetradecanoate transport via vectoral Co-A coupling), encoded by WP_091455479.1 or WP_091463020.1.
- H2O + Tetradecanoyl-CoA (n-C14:0CoA) => Coenzyme A + H+ + Tetradecanoate (n-C14:0) in the cytosol. Fatty-acid-CoA thioesterase (tetradecanoate) (EC 3.1.2.2), encoded by WP_091457422.1 or WP_091460047.1.
- ATP [cytosol] + Coenzyme A [cytosol] + H+ [periplasm] + Tetradecenoate (n-C14:1) [periplasm] => AMP [cytosol] + H+ [cytosol] + Diphosphate [cytosol] + Tetradecenoyl-CoA (n-C14:1CoA) [cytosol]. Fatty-acid-CoA ligase (tetradecenoate transport via vectoral Co-A coupling), encoded by WP_091455479.1 or WP_091463020.1.
- H2O + Tetradecenoyl-CoA (n-C14:1CoA) => Coenzyme A + H+ + Tetradecenoate (n-C14:1) in the cytosol. Fatty-acid-CoA thioesterase (tetradecenoate), encoded by WP_091460047.1.
- ATP [cytosol] + Coenzyme A [cytosol] + H+ [periplasm] + Hexadecanoate (n-C16:0) [periplasm] => AMP [cytosol] + H+ [cytosol] + Palmitoyl-CoA (n-C16:0CoA) [cytosol] + Diphosphate [cytosol]. Fatty-acid-CoA ligase (hexadecanoate transport via vectoral Co-A coupling), encoded by WP_091455479.1 or WP_091463020.1.
- H2O + Palmitoyl-CoA (n-C16:0CoA) => Coenzyme A + H+ + Hexadecanoate (n-C16:0) in the cytosol. Fatty-acid-CoA thioesterase (hexadecanoate) (EC 3.1.2.22), encoded by WP_091457422.1 or WP_091460047.1.
- ATP [cytosol] + Coenzyme A [cytosol] + H+ [periplasm] + Hexadecenoate (n-C16:1) [periplasm] => AMP [cytosol] + H+ [cytosol] + Hexadecenoyl-CoA (n-C16:1CoA) [cytosol] + Diphosphate [cytosol]. Fatty-acid-CoA ligase (hexadecenoate transport via vectoral Co-A coupling), encoded by WP_091455479.1 or WP_091463020.1.
- H2O + Hexadecenoyl-CoA (n-C16:1CoA) => Coenzyme A + H+ + Hexadecenoate (n-C16:1) in the cytosol. Fatty-acid-CoA thioesterase (hexadecenoate), encoded by WP_091457422.1 or WP_091460047.1.
- ATP [cytosol] + Coenzyme A [cytosol] + H+ [periplasm] + Octadecanoate (n-C18:0) [periplasm] => AMP [cytosol] + H+ [cytosol] + Diphosphate [cytosol] + Stearoyl-CoA (n-C18:0CoA) [cytosol]. Fatty-acid-CoA ligase (octadecanoate transport via vectoral Co-A coupling), encoded by WP_091455479.1 or WP_091463020.1.
- H2O + Stearoyl-CoA (n-C18:0CoA) => Coenzyme A + H+ + Octadecanoate (n-C18:0) in the cytosol. Fatty-acid-CoA thioesterase (octadecanoate) (EC 3.1.2.2), encoded by WP_091460047.1.
- ATP [cytosol] + Coenzyme A [cytosol] + H+ [periplasm] + Octadecenoate (n-C18:1) [periplasm] => AMP [cytosol] + H+ [cytosol] + Octadecenoyl-CoA (n-C18:1CoA) [cytosol] + Diphosphate [cytosol]. Fatty-acid-CoA ligase (octadecenoate transport via vectoral Co-A coupling), encoded by WP_091455479.1 or WP_091463020.1.
- H2O + Octadecenoyl-CoA (n-C18:1CoA) => Coenzyme A + H+ + Octadecenoate (n-C18:1) in the cytosol. Fatty-acid-CoA thioesterase (octadecenoate), encoded by WP_091460047.1.
- ATP [cytosol] + Coenzyme A [cytosol] + H+ [periplasm] + Hexanoate (n-C6:0) [periplasm] => AMP [cytosol] + H+ [cytosol] + Hexanoyl-CoA (n-C6:0CoA) [cytosol] + Diphosphate [cytosol]. Fatty-acid-CoA ligase (hexanoate transport via vectoral Co-A coupling), encoded by WP_091455479.1 or WP_091463020.1.
- H2O + Hexanoyl-CoA (n-C6:0CoA) => Coenzyme A + H+ + Hexanoate (n-C6:0) in the cytosol. Fatty-acid-CoA thioesterase (hexanoate), encoded by WP_091460047.1.
- ATP [cytosol] + Coenzyme A [cytosol] + H+ [periplasm] + Octanoate (n-C8:0) [periplasm] => AMP [cytosol] + H+ [cytosol] + Octanoyl-CoA (n-C8:0CoA) [cytosol] + Diphosphate [cytosol]. Fatty-acid-CoA ligase (octanoate transport via vectoral Co-A coupling), encoded by WP_091455479.1 or WP_091463020.1.
- H2O + Octanoyl-CoA (n-C8:0CoA) => Coenzyme A + H+ + Octanoate (n-C8:0) in the cytosol. Fatty-acid-CoA thioesterase (octanoate), encoded by WP_091460047.1.
- Acetyl-CoA + D-Glucosamine 1-phosphate => N-Acetyl-D-glucosamine 1-phosphate + Coenzyme A + H+ in the cytosol. Glucosamine-1-phosphate N-acetyltransferase (EC 2.3.1.157), encoded by WP_091456802.1.
- N-Acetyl-D-glucosamine 1-phosphate + H+ + UTP => Diphosphate + UDP-N-acetyl-D-glucosamine in the cytosol. UDP-N-acetylglucosamine diphosphorylase (EC 2.7.7.23), encoded by WP_091456802.1.
- Phosphoenolpyruvate + UDP-N-acetyl-D-glucosamine => Phosphate + UDP-N-acetyl-3-O-(1-carboxyvinyl)-D-glucosamine in the cytosol. UDP-N-acetylglucosamine 1-carboxyvinyltransferase (EC 2.5.1.7), encoded by WP_091450824.1 or WP_091459700.1.
- H+ + Nicotinamide adenine dinucleotide phosphate - reduced + UDP-N-acetyl-3-O-(1-carboxyvinyl)-D-glucosamine => Nicotinamide adenine dinucleotide phosphate + UDP-N-acetylmuramate in the cytosol. UDP-N-acetylenolpyruvoylglucosamine reductase (EC 1.3.1.98), encoded by WP_091452352.1.
- L-Alanine + ATP + UDP-N-acetylmuramate => ADP + H+ + Phosphate + UDP-N-acetylmuramoyl-L-alanine in the cytosol. UDP-N-acetylmuramoyl-L-alanine synthetase (EC 6.3.2.8), encoded by WP_091463367.1.
- ATP + D-Glutamate + UDP-N-acetylmuramoyl-L-alanine => ADP + H+ + Phosphate + UDP-N-acetylmuramoyl-L-alanyl-D-glutamate in the cytosol. UDP-N-acetylmuramoyl-L-alanyl-D-glutamate synthetase (EC 6.3.2.9), encoded by WP_091460408.1.
- Meso-2,6-Diaminoheptanedioate + ATP + UDP-N-acetylmuramoyl-L-alanyl-D-glutamate => ADP + H+ + Phosphate + UDP-N-acetylmuramoyl-L-alanyl-D-gamma-glutamyl-meso-2,6-diaminopimelate in the cytosol. UDP-N-acetylmuramoyl-L-alanyl-D-glutamyl-meso-2,6-diaminopimelate synthetase (EC 6.3.2.13), encoded by WP_091459903.1 or WP_091463364.1.
- D-Glucose 1-phosphate + H+ + UTP => Diphosphate + UDPglucose in the cytosol. UTP-glucose-1-phosphate uridylyltransferase (irreversible) (EC 2.7.7.9), encoded by WP_091456710.1.
- H2O + 2 Nicotinamide adenine dinucleotide + UDPglucose => 3 H+ + 2 Nicotinamide adenine dinucleotide - reduced + UDP-D-glucuronate in the cytosol. UDPglucose 6-dehydrogenase (EC 1.1.1.22), encoded by WP_091457408.1 or WP_091462962.1.
- D-Fructose 6-phosphate + L-Glutamine => D-Glucosamine 6-phosphate + L-Glutamate in the cytosol. Glutamine-fructose-6-phosphate transaminase (EC 2.6.1.16), encoded by WP_091451176.1 or WP_091451758.1 or WP_091452654.1.
- D-Glucosamine 1-phosphate <=> D-Glucosamine 6-phosphate in the cytosol. Phosphoglucosamine mutase (EC 5.4.2.10), no gene assigned.
- H2O + 1D-myo-Inositol 1-phosphate => Myo-Inositol + Phosphate in the cytosol. Myo-inositol 1-phosphatase (EC 3.1.3.25), encoded by WP_091452183.1 or WP_091458916.1 or WP_091458965.1 or WP_091463141.1.
- H2O + Undecaprenyl diphosphate => H+ + Phosphate + Undecaprenyl phosphate in the cytosol. Undecaprenyl-diphosphatase, encoded by WP_091454758.1 or WP_091462501.1.
- GDP-D-mannose + H2O => GMP + 2 H+ + D-Mannose 1-phosphate in the cytosol. GDP-mannose phyrophosphatase (EC 3.6.1.21), no gene assigned.
- GDP + H+ + D-Mannose 1-phosphate => GDP-D-mannose + Phosphate in the cytosol. Mannose-1-phosphate guanylyltransferase (GDP) (EC 2.7.7.22), encoded by WP_091459065.1 or WP_091462054.1 or WP_091462875.1 or WP_091463347.1.

Genes: WP_091451025.1, WP_091454548.1, WP_091456378.1, WP_091461543.1, WP_091462872.1, WP_091456359.1, WP_091459596.1, WP_091462051.1, WP_091462222.1, WP_091458585.1, WP_091463341.1, WP_091454063.1, WP_091458290.1, WP_091460047.1, WP_091457422.1, WP_091455479.1, WP_091463020.1, WP_091456802.1, WP_091456710.1, WP_091451176.1, WP_091451758.1, WP_091452654.1, WP_091459065.1, WP_091462054.1, WP_091462875.1, WP_091463347.1, WP_091459332.1, WP_091452183.1, WP_091458916.1, WP_091458965.1, WP_091463141.1, WP_091459908.1, WP_091459903.1, WP_091463364.1, WP_091461598.1, WP_091450824.1, WP_091459700.1, WP_091459910.1, WP_091460408.1, WP_091463367.1, WP_091452352.1, WP_091454758.1, WP_091462501.1, WP_091457408.1, WP_091462962.1, WP_091459906.1